4-amino-2-methyl-5-diphosphomethylpyrimidine biosynthesis

Organism: Zostera marina
Source: ZmarinaCyc enzyme list, placed on PMN pathways by enzyme name (computationally predicted pathway/genome database)

Identifier: PWY-6890
Synonyms: HMP-PP biosynthesis
Pathway class: 4-amino-2-methyl-5-diphosphomethylpyrimidine biosynthesis
Part of: superpathway of thiamine diphosphate biosynthesis III (eukaryotes)
Linked pathways: 5-amino-1-(5-phospho-β-D-ribosyl)imidazole -> 5-Aminoimidazole Ribonucleotide Biosynthesis; 4-amino-2-methyl-5-(diphosphooxymethyl)pyrimidine -> thiamine diphosphate biosynthesis I (E. coli); 5-amino-1-(5-phospho-β-D-ribosyl)imidazole -> 5-aminoimidazole ribonucleotide biosynthesis I -> 5-aminoimidazole ribonucleotide biosynthesis II; 4-amino-2-methyl-5-(diphosphooxymethyl)pyrimidine -> thiamine diphosphate biosynthesis I (E. coli)
Evidence in the reference record: experimental

Summary (from the reference record of this pathway):
General Background Thiamin diphosphate, also known as vitamin B1, is known to play a fundamental role in energy metabolism. It is an essential cofactor for a variety of enzymes such as transketolase, pyruvate dehydrogenase, pyruvate decarboxylase, and α-ketoglutarate dehydrogenase [PMID 15326535]. Its discovery followed from the original early research on the anti-beriberi factor found in rice bran. Beriberi, a neurological disease, was particularly prevalent in Asia, where the refining of rice resulted in the removal of the thiamin-containing husk. Thiamin is synthesized de novo by microorganisms, plants and some lower eukaryotes (e.g. Plasmodium), but not by higher eukaryotes, which must obtain it through their diet. Thiamin biosynthesis is composed of the separate formation of the pyrimidine and thiazole moieties, which are subsequently coupled to form thiamine phosphate (see for example thiamine diphosphate biosynthesis II (Bacillus)). About This Pathway This pathway describes the synthesis of the pyrimidine moiety of thiamin. Starting with 5-amino-1-(5-phospho-β-D-ribosyl)imidazole, an intermdiate in purine biosynthesis, two enzymatic steps, catalyzed by ThiC and ThiD, produce 4-amino-2-methyl-5-(diphosphomethyl)pyrimidine. The first reaction is one of the most complicated rearrangement reactions known. The ThiC enzyme belongs to the radical SAM family, all members of which utilize S-adenosyl-L-methionine (SAM) to generate an 5'-deoxyadenosyl radical that in turn serves as an oxidant for a wide variety of enzymatic reactions [PMID 18953358]. The first stage of catalysis is the reduction of SAM to produce L-methionine and a 5-deoxyadenosyl radical, which is generated at the active site. The radical reacts directly with the substrate to catalyze a complex rearrangement reaction that includes two iterative hydrogen atom abstractions (which necessitates the regeneration of the radical following the first abstraction). C1' and C3' of the substrate, which are not inorporated into the product, are converted to formate and carbon monoxide, respectively [PMID 20886485]. The second enzyme, ThiD, is a simple kinase. It is a bifunctional enzyme, and can also phosphorylate 4-amino-2-methyl-5-pyrimidinemethanol, as a part of a thiamin salvage pathway (see thiamine salvage II) [PMID 14973012].

Reaction steps:
1. S-adenosyl-L-methionine + 5-amino-1-(5-phospho-β-D-ribosyl)imidazole => 4-amino-2-methyl-5-(phosphooxymethyl)pyrimidine + 5'-deoxyadenosine + L-methionine + formate + carbon monoxide + 3 H+ (EC 4.1.99.17; PYRIMSYN1-RXN)
   enzyme: phosphomethylpyrimidine synthase, encoded by Zosma04g03830, Zosma04g11280, Zosma07g01410, Zosma07g01420
2. 4-amino-2-methyl-5-(phosphooxymethyl)pyrimidine + ATP => 4-amino-2-methyl-5-(diphosphooxymethyl)pyrimidine + ADP (EC 2.7.4.7; PYRIMSYN3-RXN)
   no enzyme is linked to this step in the database

Genes (4): Zosma04g03830, Zosma04g11280, Zosma07g01410, Zosma07g01420
